Leucine--tRNA ligase, cytoplasmic (Leucyl-tRNA synthetase 2, mitochondrial, LARS2, UniProt E1B768)

Organism: Bos taurus

Reactions catalysed:
Adenosine triphosphate + L-Leucine + tRNA(Leu) => Adenosine monophosphate + Pyrophosphate + L-Leucyl-tRNA(Leu)